MapMan bin: DNA damage response > nucleotide excision repair (NER) > multi-functional TFIIh complex > core module > subunit SSL2/XPB
Species: Asparagus officinalis
Database: MapMan bin assignment (PLAZA 5.0)
Identifier: 14.6.3.2.3
Parent bin: DNA damage response > nucleotide excision repair (NER) > multi-functional TFIIh complex > core module

Genes assigned to this bin (2):
- evm.TU.AsparagusV1_06.358.V1.1
- evm.TU.AsparagusV1_09.98.V1.1
